Biosynthesis of various plant secondary metabolites - Rodentibacter haemolyticus
KEGG pathway rhae00999
Organism: Rodentibacter haemolyticus (Prokaryotes > Bacteria > other Gammaproteobacteria > Rodentibacter)
Genes are placed on KEGG's reference pathway by orthology. The organism may not use every step.
Only part of this genome's gene assignments is listed here.
Class: Metabolism > Biosynthesis of other secondary metabolites

## Reactions
- L-Methionine => S-Adenosyl-L-methionine. Orthophosphate + Diphosphate + S-Adenosyl-L-methionine <=> ATP + L-Methionine + H2O (R00177, EC 2.5.1.6). Catalysed by S-adenosylmethionine synthetase: metK (IHV77_10285).
- 3-Dehydroshikimate => 3,5-Dehydroshikimate. 3-Dehydroshikimate + NADP+ <=> 3,5-Dehydroshikimate + NADPH + H+ (R12885, EC 1.1.1.25). Catalysed by shikimate dehydrogenase: aroE (IHV77_07100).
